Ether lipid metabolism in Schizophyllum commune (strain H4-8 / FGSC 9210)
Subsystem of Path2Models BMID000000140610, a genome-scale metabolic model of Schizophyllum commune (strain H4-8 / FGSC 9210). It holds 5 reactions and 6 genes.
The model assigns no subsystems; reactions are grouped by the KEGG pathway of their KEGG reaction, so a group may be only a fragment of its pathway. Arrows are two-way because the pipeline did not curate directions.

1. R04360 (MNXR48670_i), EC 1.1.1.101
   H(+) + NADPH + O-alkylglycerone phosphate <=> NADP(+) + 1-alkyl-sn-glycerol 3-phosphate  (intracellular)
   Genes: SCHCODRAFT_02628892
   KEGG R04360

2. 1-Alkyl-2-acetyl-sn-glycero-3-phosphocholine acetohydrolase (MNXR6275_i), EC 3.1.1.47
   H(+) + 1-alkyl-sn-glycero-3-phosphocholine + acetate <=> 1-alkyl-2-acetyl-sn-glycero-3-phosphocholine + H2O  (intracellular)
   Genes: SCHCODRAFT_02608026 or SCHCODRAFT_02624580
   KEGG R04452

3. Acetyl-CoA:1-alkyl-sn-glycero-3-phosphocholine 2-O-acetyltransferase (MNXR7817_i), EC 2.3.1.67
   1-alkyl-sn-glycero-3-phosphocholine + acetyl-CoA(4-) <=> CoA + 1-alkyl-2-acetyl-sn-glycero-3-phosphocholine  (intracellular)
   Genes: SCHCODRAFT_02624580 or SCHCODRAFT_02608026
   KEGG R03437

4. R07385 (MNXR17269_i), EC 3.1.4.4
   H(+) + 1-(alk-1-enyl)-2-acyl-sn-glycero-3-phosphoethanolamine + H2O <=> ethanolamine + 2-Acyl-1-(1-alkenyl)-sn-glycero-3-phosphate  (intracellular)
   Genes: SCHCODRAFT_01355009 or SCHCODRAFT_075401
   KEGG R07385

5. 1-Alkyl-2-acyl-sn-glycero-3-phosphate phosphohydrolase (MNXR35994_i), EC 3.1.3.4
   H2O + 2-Acyl-1-alkyl-sn-glycero-3-phosphate <=> 2 H(+) + phosphate + 1-alkyl-2-acyl-sn-glycerol  (intracellular)
   Genes: SCHCODRAFT_02622575
   KEGG R04162

Genes: SCHCODRAFT_02628892, SCHCODRAFT_02608026, SCHCODRAFT_02624580, SCHCODRAFT_01355009, SCHCODRAFT_075401, SCHCODRAFT_02622575